Cyanoamino acid metabolism - Bacillus amyloliquefaciens XH7
KEGG pathway bxh00460
Organism: Bacillus amyloliquefaciens XH7 (Prokaryotes > Bacteria > Bacilli > Bacillus)
Genes are placed on KEGG's reference pathway by orthology. The organism may not use every step.
Class: Metabolism > Metabolism of other amino acids

Reactions:
  L-Asparagine => L-Aspartate. L-Asparagine + H2O <=> L-Aspartate + Ammonia (R00485, EC 3.5.1.1). Catalysed by L-asparaginase: ansA (BAXH7_02465).
  3-Cyano-L-alanine => gamma-Glutamyl-beta-cyanoalanine. 3-Cyano-L-alanine + L-Glutamate <=> gamma-Glutamyl-beta-cyanoalanine + H2O (R03970, EC 2.3.2.2). Catalysed by gamma-glutamyltranspeptidase / glutathione hydrolase: ggt (BAXH7_01582), ywrD (BAXH7_03741).
  3-Aminopropiononitrile => gamma-Glutamyl-beta-aminopropiononitrile. 3-Aminopropiononitrile + L-Glutamate <=> gamma-Glutamyl-beta-aminopropiononitrile + H2O (R03971, EC 2.3.2.2). Catalysed by gamma-glutamyltranspeptidase / glutathione hydrolase: ggt, ywrD.
  Glycine <=> L-Serine. 5,10-Methylenetetrahydrofolate + Glycine + H2O <=> Tetrahydrofolate + L-Serine (R00945, EC 2.1.2.1). Catalysed by glycine hydroxymethyltransferase: glyA (BAXH7_03826).

Compounds on the reference map, across all species:
Ammonia; Glycine; L-Aspartate; L-Serine; L-Phenylalanine; L-Tyrosine; L-Cysteine; L-Asparagine; L-Valine; Glutamate; L-Isoleucine; Formamide; Mandelonitrile; Prunasin; Hydrogen cyanide; Alanine; Linamarin; 3-Cyano-L-alanine; Acetone cyanohydrin; N-Hydroxy-L-tyrosine; (E)-2-Methylpropanal oxime; (S)-4-Hydroxymandelonitrile; (E)-4-Hydroxyphenylacetaldoxime; Dhurrin; 3-Aminopropiononitrile; gamma-Glutamyl-beta-cyanoalanine; alpha-Aminopropiononitrile; gamma-Amino-gamma-cyanobutanoate; gamma-Glutamyl-beta-aminopropiononitrile; Amygdalin; Lotaustralin; N,N-Dihydroxy-L-tyrosine; Phenylacetonitrile; (Z)-Phenylacetaldehyde oxime; (2R)-2-Hydroxy-2-methylbutanenitrile; (E)-2-Methylbutanal oxime; N-Hydroxy-L-phenylalanine; (E)-Phenylacetaldoxime; N,N-Dihydroxy-L-phenylalanine; N-Hydroxy-L-isoleucine; N,N-Dihydroxy-L-isoleucine; (Z)-2-Methylbutanal oxime; N-Hydroxy-L-valine; N,N-Dihydroxy-L-valine; (Z)-2-Methylpropanal oxime

Related pathways:
  Alanine, aspartate and glutamate metabolism; Glycine, serine and threonine metabolism; Cysteine and methionine metabolism; Valine, leucine and isoleucine biosynthesis; Tyrosine metabolism; Phenylalanine metabolism; beta-Alanine metabolism; Selenocompound metabolism; D-Amino acid metabolism; Glutathione metabolism; Nitrogen metabolism
